Vitamin B6 metabolism in Bacteroides uniformis ERR2221253
Subsystem of AGORA2 Bacteroides uniformis ERR2221253, a genome-scale metabolic model of Bacteroides uniformis ERR2221253, version 2.01. It holds 13 reactions and 8 genes.

- D-Erythrose 4-phosphate + Water + Nicotinamide adenine dinucleotide <=> 4-Phospho-D-erythronate + 2 proton + Nicotinamide adenine dinucleotide - reduced in the cytosol. Erythrose 4-phosphate dehydrogenase (EC 1.2.1.72), encoded by ERR2221253.contigs.RAST.CDS.1158. MetaNetX MNXR1822.
- 4-Phospho-D-erythronate + Nicotinamide adenine dinucleotide <=> proton + Nicotinamide adenine dinucleotide - reduced + 2-Oxo-3-hydroxy-4-phosphobutanoate in the cytosol. Erythronate 4-phosphate (4per) dehydrogenase (EC 1.1.1.290), encoded by ERR2221253.contigs.RAST.CDS.2139. MetaNetX MNXR4160.
- L-glutamate + 2-Oxo-3-hydroxy-4-phosphobutanoate <=> 2-Oxoglutarate + O-Phospho-4-hydroxy-L-threonine in the cytosol. O-Phospho-4-hydroxy-L-threonine:2-oxoglutarate aminotransferase (EC 2.6.1.52), encoded by ERR2221253.contigs.RAST.CDS.3246. MetaNetX MNXR32039.
- Water + O-Phospho-4-hydroxy-L-threonine => 4-Hydroxy-L-threonine + hydrogenphosphate in the cytosol. 4-Hydroxy-L-threonine synthase (EC 4.2.3.1), encoded by ERR2221253.contigs.RAST.CDS.2883. MetaNetX MNXR239.
- Nicotinamide adenine dinucleotide + O-Phospho-4-hydroxy-L-threonine <=> 2-Amino-3-oxo-4-phosphonooxybutyrate + proton + Nicotinamide adenine dinucleotide - reduced in the cytosol. NAD-dependent threonine 4-phosphate dehydrogenase (EC 1.1.1.262), encoded by ERR2221253.contigs.RAST.CDS.3668. MetaNetX MNXR85368.
- 3-Amino-2-oxopropyl phosphate + 1-deoxy-D-xylulose 5-phosphate => 2 Water + proton + Pyridoxine 5-phosphate + hydrogenphosphate in the cytosol. pyridoxine 5-phosphate synthase (EC 2.6.99.2), encoded by ERR2221253.contigs.RAST.CDS.1007. MetaNetX MNXR8716.
- O2 + Pyridoxine 5-phosphate => Hydrogen peroxide + Pyridoxal 5-phosphate in the cytosol. Pyridoxine 5-Phosphate Oxidase (EC 1.4.3.5), encoded by ERR2221253.contigs.RAST.CDS.3273. MetaNetX MNXR4138.
- Nicotinamide adenine dinucleotide + Pyridoxine 5-phosphate => proton + Nicotinamide adenine dinucleotide - reduced + Pyridoxal 5-phosphate in the cytosol. pyridoxine 5-phosphate oxidase (anaerboic (EC 1.4.3.5), no gene assigned.
- Glyceraldehyde 3-phosphate + L-glutamine + D-ribulose 5-phosphate(2-) => L-glutamate + 3 Water + proton + hydrogenphosphate + Pyridoxal 5-phosphate in the cytosol. Pyridoxine biosynthesis glutamine amidotransferase (EC 2.4.2.-), no gene assigned. MetaNetX MNXR79873.
- ATP + Pyridoxamine => ADP + proton + Pyridoxamine 5-phosphate in the cytosol. Pyridoxamine Kinase (EC 2.7.1.35), encoded by ERR2221253.contigs.RAST.CDS.2546. Rhea 25107; KEGG R02493; MetaNetX MNXR103357.
- Water + O2 + Pyridoxamine 5-phosphate => Hydrogen peroxide + Ammonium + Pyridoxal 5-phosphate in the cytosol. Pyridoxamine 5-Phosphate Oxidase (EC 1.4.3.5), encoded by ERR2221253.contigs.RAST.CDS.3273. MetaNetX MNXR84084.
- ATP + Pyridoxal => ADP + proton + Pyridoxal 5-phosphate in the cytosol. Pyridoxal Kinase (EC 2.7.1.35), encoded by ERR2221253.contigs.RAST.CDS.2546. Rhea 10227; KEGG R00174; MetaNetX MNXR103361.
- ATP + Pyridoxine => ADP + proton + Pyridoxine 5-phosphate in the cytosol. Pyridoxine Kinase (EC 2.7.1.35), encoded by ERR2221253.contigs.RAST.CDS.2546. Rhea 25111; KEGG R01909; MetaNetX MNXR103362.